9541 (GEMsforTrophicLevels): Carnitine shuttle (peroxisomal)
Organism: Macaca fascicularis
8 reactions and 7 genes.

1. HMR_3027
   L-carnitine [cytosol] + malonyl-carnitin [peroxisome] <=> L-carnitine [peroxisome] + malonyl-carnitin [cytosol]
   Evidence: PMID 14598172, 18406340, 6361812, 8132483, 1735445, 1988962, 2351134, 2355017, 7892212

2. HMR_3028, EC 2.3.1.21
   CoA + malonyl-carnitin <=> L-carnitine + malonyl-CoA  (peroxisome)
   Genes: CPT1B or CPT1A or CPT1C
   Evidence: PMID 1735445, 1988962, 2355017, 6361812, 7892212

3. HMR_3029
   L-carnitine [cytosol] + O-acetylcarnitine [peroxisome] <=> L-carnitine [peroxisome] + O-acetylcarnitine [cytosol]
   Genes: CRAT
   Evidence: PMID 14598172, 1735445, 18406340, 1988962, 2351134, 2355017, 6361812, 7892212, 8132483

4. HMR_3030, EC 2.3.1.7
   CoA + O-acetylcarnitine <=> acetyl-CoA + L-carnitine  (peroxisome)
   Genes: CRAT
   Evidence: PMID 2351134, 12562770, 14598172, 6361812, 8132483

5. HMR_3033
   L-carnitine [cytosol] + L-octanoylcarnitine [peroxisome] <=> L-carnitine [peroxisome] + L-octanoylcarnitine [cytosol]
   Genes: SLC25A20 or SLC25A29
   Evidence: PMID 14598172, 18406340, 6361812, 8132483, 1735445, 1988962, 2351134, 2355017, 7892212

6. HMR_3034, EC 2.3.1.137
   CoA + L-octanoylcarnitine <=> L-carnitine + octanoyl-CoA  (peroxisome)
   Genes: CROT
   Evidence: PMID 1735445, 1988962, 2355017, 6361812, 7892212

7. HMR_3035
   L-carnitine [cytosol] + O-propanoylcarnitine [peroxisome] <=> L-carnitine [peroxisome] + O-propanoylcarnitine [cytosol]
   Genes: SLC25A20 or SLC25A29

8. HMR_3037, EC 2.3.1.137
   CoA + O-propanoylcarnitine <=> L-carnitine + propanoyl-CoA  (peroxisome)
   Genes: CRAT
   Evidence: PMID 2351134, 12562770

Genes: CPT1B, CPT1A, CPT1C, CRAT, SLC25A20, SLC25A29, CROT